Organism: Sclerotinia borealis F-4128. Proteins placed by automatic annotation (unreviewed entries).

Member: glycogen(starch) synthase (EC 2.4.1.11). Genes: SBOR_10035 (W9C0Z4)
  [(1->4)-alpha-D-glucosyl](n) + UDP-alpha-D-glucose = [(1->4)-alpha-D-glucosyl](n+1) + UDP + H(+) [RHEA:18549]
Other members. Genes: SBOR_7622 (W9C5H4), SBOR_5451 (W9CE92)

Pathway: glycogen biosynthesis (glycan biosynthesis) in Sclerotinia borealis F-4128.
